Gemmobacter-aquarius (paromita98/RECONSTRUCTION-OF-GENOME-SCALE-METABOLIC-MODEL): 2-deoxy-D-ribose degradation I
Organism: Paragemmobacter aquarius
3 reactions.

1. 2-deoxy-D-ribose-5-phosphate acetaldehyde-lyase (D-glyceraldehyde-3-phosphate-forming) (rxn00784_c0), EC 4.1.2.4
   deoxyribose-5-phosphate ⇌ Acetaldehyde + Glyceraldehyde3-phosphate  (cytosol)

2. acetaldehyde:NAD+ oxidoreductase (CoA-acetylating) (rxn00171_c0), EC 1.2.1.10
   NAD + CoA + Acetaldehyde ⇌ H+ + NADH + Acetyl-CoA  (cytosol)

3. butanal:NAD+ oxidoreductase (CoA-acylating) (rxn00869_c0), EC 1.2.1.10
   NAD + CoA + Butanal ⇌ H+ + NADH + Butyryl-CoA  (cytosol)